Transport in Legionella steelei IMVS3376
Subsystem of EMBL GEMs Legionella steelei IMVS3376, a genome-scale metabolic model of Legionella steelei IMVS3376. It holds 49 reactions and 34 genes.
The model file names no subsystems; reactions are grouped by the subsystem or pathway that their identifiers have in BiGG, VMH, KEGG or MetaCyc, so a group may be only a fragment of its pathway.

- H+ [extracellular space] + 2-Phosphoglycolate [extracellular space] ⇌ 2-Phosphoglycolate [cytosol] + H+ [cytosol]. 2 Phosphoglycolate transport inout via proton symport, no gene assigned.
- ATP [cytosol] + H2O [cytosol] + R Acetoin [extracellular space] → ADP [cytosol] + H+ [cytosol] + Phosphate [cytosol] + R Acetoin [cytosol]. Acetoin transport via ABC system, no gene assigned.
- L-Arabinose [extracellular space] + H+ [extracellular space] ⇌ L-Arabinose [cytosol] + H+ [cytosol]. L-arabinose transport via proton symport, encoded by WP_058509918.1 or WP_058511172.1.
- ATP [cytosol] + Calcium [cytosol] + H2O [cytosol] → ADP [cytosol] + H+ [cytosol] + Phosphate [cytosol] + Calcium [extracellular space]. Calcium efflux  via ABC system (EC 3.6.3, 3.6.3.8), encoded by WP_058509978.1.
- ATP [cytosol] + Cadmium [cytosol] + H2O [cytosol] → ADP [cytosol] + H+ [cytosol] + Phosphate [cytosol] + Cadmium [extracellular space]. Cadmium transport out via ABC system (EC 3.6.3.46), encoded by WP_058509662.1 or WP_083503936.1.
- Cadmium [cytosol] + H+ [extracellular space] + Potassium [extracellular space] → H+ [cytosol] + Potassium [cytosol] + Cadmium [extracellular space]. Cadminum transport out via antiport, encoded by WP_058509191.1.
- Citrate [extracellular space] + H+ [extracellular space] + Mn2+ [extracellular space] → Citrate [cytosol] + H+ [cytosol] + Mn2+ [cytosol]. Citrate transport in via Mn complex, no gene assigned.
- ATP [cytosol] + Cu2+ [cytosol] + H2O [cytosol] → ADP [cytosol] + H+ [cytosol] + Phosphate [cytosol] + Cu2+ [extracellular space]. Copper export via ATPase (EC 3.6.3.4), encoded by WP_058509077.1 or WP_058509662.1 or WP_058512031.1.
- H+ [extracellular space] + Diacetyl [cytosol] → H+ [cytosol] + Diacetyl [extracellular space]. Diacetyl transport out via proton antiport, no gene assigned.
- D-Alanine [extracellular space] + H+ [extracellular space] ⇌ D-Alanine [cytosol] + H+ [cytosol]. D-alanine transport via proton symport, encoded by WP_058510404.1.
- H+ [extracellular space] + D-Serine [extracellular space] ⇌ H+ [cytosol] + D-Serine [cytosol]. D-serine transport via proton symport, encoded by WP_058510404.1.
- ATP [cytosol] + H2O [cytosol] + Fe2+ [extracellular space] → ADP [cytosol] + Fe2+ [cytosol] + H+ [cytosol] + Phosphate [cytosol]. Iron (II) transport via ABC system, encoded by WP_058510574.1.
- Fumarate [extracellular space] + H+ [extracellular space] ⇌ Fumarate [cytosol] + H+ [cytosol]. Fumarate reversible transport via symport, encoded by WP_058510856.1.
- D-Galactose [extracellular space] + H+ [extracellular space] → D-Galactose [cytosol] + H+ [cytosol]. D galactose transport in via proton symport, encoded by WP_058511172.1.
- Phosphoenolpyruvate [cytosol] + Galactitol [extracellular space] → Galactitol 1-phosphate [cytosol] + Pyruvate [cytosol]. Galactitol transport via PEP:Pyr PTS, no gene assigned.
- D-Galacturonate [extracellular space] + H+ [extracellular space] ⇌ D-Galacturonate [cytosol] + H+ [cytosol]. D-galacturonate transport via proton symport, reversible, encoded by WP_058510561.1.
- D-Glucuronate [extracellular space] + H+ [extracellular space] ⇌ D-Glucuronate [cytosol] + H+ [cytosol]. D-glucuronate transport via proton symport, reversible, encoded by WP_058510561.1.
- L-Glutamate [extracellular space] + H+ [extracellular space] ⇌ L-Glutamate [cytosol] + H+ [cytosol]. L glutamate transport via proton symport  reversible, encoded by WP_058509952.1.
- L-Glutamate [extracellular space] + Sodium [extracellular space] → L-Glutamate [cytosol] + Sodium [cytosol]. Na+/glutamate symport, encoded by WP_058509952.1.
- Glycerol 3-phosphate [extracellular space] + H+ [extracellular space] → Glycerol 3-phosphate [cytosol] + H+ [cytosol]. Glycerol 3 phosphate transport in via proton symport, encoded by WP_058509653.1.
- Glycine betaine [extracellular space] + H+ [extracellular space] ⇌ Glycine betaine [cytosol] + H+ [cytosol]. Glycine betaine transport via proton symport, reversible, no gene assigned.
- ATP [cytosol] + H2O [cytosol] + Glycerol 3-phosphate [extracellular space] → ADP [cytosol] + Glycerol 3-phosphate [cytosol] + H+ [cytosol] + Phosphate [cytosol]. Sn-Glycerol 3-phosphate transport via ABC system (EC 3.6.3.20), encoded by WP_058510701.1 and WP_058510702.1 and WP_058510703.1 and WP_058511895.1.
- H+ [extracellular space] + Hexadecanoate (n-C16:0) [extracellular space] → H+ [cytosol] + Hexadecanoate (n-C16:0) [cytosol]. Hexadecanoate transport via proton symport, encoded by WP_058511091.1.
- H+ [periplasm] + Hexadecanoate (n-C16:0) [periplasm] → H+ [cytosol] + Hexadecanoate (n-C16:0) [cytosol]. Hexadecanoate transport via proton symport, encoded by WP_058511091.1.
- H+ [extracellular space] + L-Histidine [extracellular space] ⇌ H+ [cytosol] + L-Histidine [cytosol]. L histidine reversible transport via proton symport, encoded by WP_058512185.1.
- ATP [cytosol] + H2O [cytosol] + Potassium [extracellular space] → ADP [cytosol] + H+ [cytosol] + Potassium [cytosol] + Phosphate [cytosol]. Potassium ABC transporter (EC 3.6.3.12), encoded by WP_058509476.1 and WP_058509477.1 and WP_058509516.1.
- L-Leucine [periplasm] + Sodium [periplasm] ⇌ L-Leucine [cytosol] + Sodium [cytosol]. L-leucine transport in via sodium symport, no gene assigned.
- L-Lysine [cytosol] + H+ [extracellular space] → H+ [cytosol] + L-Lysine [extracellular space]. L lysine transport out via proton antiport reversible, encoded by WP_058510786.1.
- H+ [extracellular space] + L-Malate [extracellular space] ⇌ H+ [cytosol] + L-Malate [cytosol]. L malate reversible transport via proton symport, encoded by WP_058510856.1.
- ATP [cytosol] + H2O [cytosol] + L-Methionine [extracellular space] → ADP [cytosol] + H+ [cytosol] + L-Methionine [cytosol] + Phosphate [cytosol]. L-methionine transport via ABC system, encoded by WP_058512285.1 and WP_058512286.1 and WP_068311011.1.
- ATP [cytosol] + H2O [cytosol] + Magnesium [extracellular space] → ADP [cytosol] + H+ [cytosol] + Magnesium [cytosol] + Phosphate [cytosol]. Magnesium transport via ABC system (EC 3.6.3.2), encoded by WP_058510998.1.
- ATP [cytosol] + H2O [cytosol] + Nickel [extracellular space] → ADP [cytosol] + H+ [cytosol] + Nickel [cytosol] + Phosphate [cytosol]. Nickel transport via ABC system (EC 3.6.3.24), encoded by WP_058510586.1 and WP_058510745.1.
- H+ [extracellular space] + Octadecanoate (n-C18:0) [extracellular space] → H+ [cytosol] + Octadecanoate (n-C18:0) [cytosol]. Octadecanoate transport via proton symport, encoded by WP_058511091.1.
- H+ [periplasm] + Octadecanoate (n-C18:0) [periplasm] → H+ [cytosol] + Octadecanoate (n-C18:0) [cytosol]. Octadecanoate transport via proton symport, encoded by WP_058512274.1.
- H+ [periplasm] + Octadecenoate (n-C18:1) [periplasm] → H+ [cytosol] + Octadecenoate (n-C18:1) [cytosol]. Octadecenoate transport via proton symport, encoded by WP_058512274.1.
- H+ [extracellular space] + Phenylacetic acid [extracellular space] ⇌ H+ [cytosol] + Phenylacetic acid [cytosol]. PACt2r, no gene assigned.
- Phthiocerol dimycocerosate A (Mtb) [cytosol] → Phthiocerol dimycocerosate A (Mtb) [extracellular space]. Pdima translocase, no gene assigned.
- H+ [extracellular space] + L-Serine [extracellular space] ⇌ H+ [cytosol] + L-Serine [cytosol]. L serine reversible transport via proton symport, encoded by WP_058509309.1.
- H+ [extracellular space] + Sulfate [extracellular space] → H+ [cytosol] + Sulfate [cytosol]. Sulfate transport in via proton symport, encoded by WP_058511714.1.
- ATP [cytosol] + H2O [cytosol] + Spermidine [extracellular space] → ADP [cytosol] + H+ [cytosol] + Phosphate [cytosol] + Spermidine [cytosol]. Spermidine transport via ABC system (EC 3.6.3.31), no gene assigned.
- Sulfur [extracellular space] ⇌ Sulfur [cytosol]. Sulfur diffusion, spontaneous (no gene).
- H+ [extracellular space] + L-Threonine [extracellular space] ⇌ H+ [cytosol] + L-Threonine [cytosol]. L threonine reversible transport via proton symport, no gene assigned.
- Phosphoenolpyruvate [cytosol] + Trehalose [extracellular space] → Pyruvate [cytosol] + Alpha,alpha'-Trehalose 6-phosphate [cytosol]. Trehalose transport via PEP:Pyr PTS (EC 2.7.1.69), no gene assigned.
- H+ [extracellular space] + Tetradecanoate (n-C14:0) [extracellular space] → H+ [cytosol] + Tetradecanoate (n-C14:0) [cytosol]. Tetradecanoate transport via proton symport, encoded by WP_058511091.1.
- H+ [extracellular space] + L-Tyrosine [extracellular space] ⇌ H+ [cytosol] + L-Tyrosine [cytosol]. L tyrosine reversible transport via proton symport, encoded by WP_058509393.1.
- ATP [cytosol] + H2O [cytosol] + L-Valine [extracellular space] → ADP [cytosol] + H+ [cytosol] + Phosphate [cytosol] + L-Valine [cytosol]. L-valine transport via ABC system, no gene assigned.
- Zinc [cytosol] + H+ [extracellular space] + Potassium [extracellular space] → H+ [cytosol] + Potassium [cytosol] + Zinc [extracellular space]. Zinc transport out via antiport, encoded by WP_058509191.1.
- ATP [cytosol] + H2O [cytosol] + Co2+ [extracellular space] → ADP [cytosol] + Co2+ [cytosol] + H+ [cytosol] + Phosphate [cytosol]. Cobalt transport via ABC system, no gene assigned.
- Co2+ [cytosol] ⇌ Co2+ [extracellular space]. Cobalt (Co+2) transport via diffusion (extracellular to cytoplasm), no gene assigned.